Organism: Subtercola boreus. Proteins placed by automatic annotation (unreviewed entries).

Sub-pathway: thiamine diphosphate from thiamine phosphate
Step 1 of 1: thiamine-phosphate kinase (EC 2.7.4.16). Genes: thiL (B7R54_04950, A0A3E0VN42)
  thiamine phosphate + ATP = thiamine diphosphate + ADP [RHEA:15913]

Pathway: thiamine diphosphate biosynthesis (cofactor biosynthesis) in Subtercola boreus.
